Phosphatidylglycerol biosynthesis in Pseudolactococcus laudensis

Class: Phospholipid metabolism. Proteins placed by automatic annotation (unreviewed entries).

Sub-pathway: phosphatidylglycerol from CDP-diacylglycerol
Step 1 of 2: CDP-diacylglycerol--glycerol-3-phosphate 1-phosphatidyltransferase (EC 2.7.8.5). Genes: pgsA (HZR21_00185, A0A7V8SIS1)
  a CDP-1,2-diacyl-sn-glycerol + sn-glycerol 3-phosphate = a 1,2-diacyl-sn-glycero-3-phospho-(1'-sn-glycero-3'-phosphate) + CMP + H(+) [RHEA:12593]
